sjapgem S.japonica carotenoid curated: sucrose degradation III (sucrose invertase)
Organism: Saccharina japonica
3 reactions and 5 genes.

1. manno(fructo)kinase
   β-D-fructofuranose + ATP -> H+ + β-D-fructofuranose 6-phosphate + ADP  (cytosol)
   Genes: (SJ04919) or (SJ12224)

2. phosphoglucose isomerase
   D-glucopyranose 6-phosphate <-> β-D-fructofuranose 6-phosphate  (cytosol)
   Genes: (SJ08179) or (SJ00085)

3. hexokinase
   ATP + D-glucopyranose -> D-glucopyranose 6-phosphate + ADP + H+  (cytosol)
   Genes: (SJ19906) or (SJ04919) or (SJ12224)

Genes: SJ04919, SJ12224, SJ19906, SJ08179, SJ00085